MapMan bin: Protein homeostasis > protein quality control > ribosome-associated chaperone activities > NAC chaperone heterodimer > subunit beta
Species: Oryza sativa Japonica Group
Database: MapMan bin assignment (MapMan store resource 541)
Identifier: 19.1.2.1.2
Parent bin: Protein homeostasis > protein quality control > ribosome-associated chaperone activities > NAC chaperone heterodimer

Genes assigned to this bin (3):
- LOC4331347 (basic transcription factor 3)
- LOC4334799 (basic transcription factor 3)
- LOC4348929 (basic transcription factor 3)
